Autophagy - other in Eremothecium sinecaudum
Subsystem of Eremothecium_sinecaudum (Yeast-Species-GEMs, models), a genome-scale metabolic model of Eremothecium sinecaudum. It holds 8 reactions and 2 genes.

1. phosphatidylinositol 3-kinase (1-16:0, 2-16:1), vacuolar membrane (r_2852), EC 2.7.1.137, 2.7.11.1
   1-phosphatidyl-1D-myo-inositol (1-16:0, 2-16:1) + ATP → H+ + ADP + 1-phosphatidyl-1D-myo-inositol 3-phosphate (1-16:0, 2-16:1)  (vacuolar membrane)
   Genes: A0A125RDW2_9SACH and A0A0X8HTC5_9SACH

2. phosphatidylinositol 3-kinase (1-16:1, 2-16:1), vacuolar membrane (r_2853), EC 2.7.1.137, 2.7.11.1
   ATP + 1-phosphatidyl-1D-myo-inositol (1-16:1, 2-16:1) → H+ + ADP + 1-phosphatidyl-1D-myo-inositol 3-phosphate (1-16:1, 2-16:1)  (vacuolar membrane)
   Genes: A0A125RDW2_9SACH and A0A0X8HTC5_9SACH

3. phosphatidylinositol 3-kinase (1-18:0, 2-16:1), vacuolar membrane (r_2854), EC 2.7.1.137, 2.7.11.1
   ATP + 1-phosphatidyl-1D-myo-inositol (1-18:0, 2-16:1) → H+ + ADP + 1-phosphatidyl-1D-myo-inositol 3-phosphate (1-18:0, 2-16:1)  (vacuolar membrane)
   Genes: A0A125RDW2_9SACH and A0A0X8HTC5_9SACH

4. phosphatidylinositol 3-kinase (1-18:1, 2-16:1), vacuolar membrane (r_2855), EC 2.7.1.137, 2.7.11.1
   ATP + 1-phosphatidyl-1D-myo-inositol (1-18:1, 2-16:1) → H+ + ADP + 1-phosphatidyl-1D-myo-inositol 3-phosphate (1-18:1, 2-16:1)  (vacuolar membrane)
   Genes: A0A125RDW2_9SACH and A0A0X8HTC5_9SACH

5. phosphatidylinositol 3-kinase (1-16:0, 2-18:1), vacuolar membrane (r_2856), EC 2.7.1.137, 2.7.11.1
   ATP + 1-phosphatidyl-1D-myo-inositol (1-16:0, 2-18:1) → H+ + ADP + 1-phosphatidyl-1D-myo-inositol 3-phosphate (1-16:0, 2-18:1)  (vacuolar membrane)
   Genes: A0A125RDW2_9SACH and A0A0X8HTC5_9SACH

6. phosphatidylinositol 3-kinase (1-16:1, 2-18:1), vacuolar membrane (r_2857), EC 2.7.1.137, 2.7.11.1
   ATP + 1-phosphatidyl-1D-myo-inositol (1-16:1, 2-18:1) → H+ + ADP + 1-phosphatidyl-1D-myo-inositol 3-phosphate (1-16:1, 2-18:1)  (vacuolar membrane)
   Genes: A0A125RDW2_9SACH and A0A0X8HTC5_9SACH

7. phosphatidylinositol 3-kinase (1-18:0, 2-18:1), vacuolar membrane (r_2858), EC 2.7.1.137, 2.7.11.1
   ATP + 1-phosphatidyl-1D-myo-inositol (1-18:0, 2-18:1) → H+ + ADP + 1-phosphatidyl-1D-myo-inositol 3-phosphate (1-18:0, 2-18:1)  (vacuolar membrane)
   Genes: A0A125RDW2_9SACH and A0A0X8HTC5_9SACH

8. phosphatidylinositol 3-kinase (1-18:1, 2-18:1), vacuolar membrane (r_2859), EC 2.7.1.137, 2.7.11.1
   ATP + 1-phosphatidyl-1D-myo-inositol (1-18:1, 2-18:1) → H+ + ADP + 1-phosphatidyl-1D-myo-inositol 3-phosphate (1-18:1, 2-18:1)  (vacuolar membrane)
   Genes: A0A125RDW2_9SACH and A0A0X8HTC5_9SACH

Genes: A0A125RDW2_9SACH, A0A0X8HTC5_9SACH